Organism: Ananas comosus
Source: MapMan bin assignment (PLAZA 5.0)

Genes assigned to this bin (11):
Aco002329, Aco016841, Aco018531, Aco018876, Aco025276, LOC109707211, LOC109707327, LOC109708968, LOC109723837, LOC109727056, LOC109728489

MapMan bin: RNA biosynthesis > transcriptional regulation > AHL transcription factor superfamily > clade-A transcription factor (AHL)
Identifier: 15.5.8.1
Parent bin: RNA biosynthesis > transcriptional regulation > AHL transcription factor superfamily
